Organism: Pseudolysobacter antarcticus. Proteins placed by automatic annotation (unreviewed entries).

Sub-pathway: prephenate from chorismate
Step 1 of 1: chorismate mutase (EC 5.4.99.5); prephenate dehydratase (EC 4.2.1.51). Genes: pheA (ELE36_08200, A0A411HIX2)
  chorismate = prephenate [RHEA:13897]
  prephenate + H(+) = 3-phenylpyruvate + CO2 + H2O [RHEA:21648]

Pathway: prephenate biosynthesis (metabolic intermediate biosynthesis) in Pseudolysobacter antarcticus.
